A KEGG organism pathway
Organism: Eptesicus fuscus (big brown bat) (Eukaryotes > Animals > Mammals > Chiroptera)
Genes are placed on KEGG's reference pathway by orthology. The organism may not use every step.

Genes:
  DPP4 (103283510): dipeptidyl peptidase 4 [K01278; EC 3.4.14.5]
  EGFR (103294241): epidermal growth factor receptor [K04361; EC 2.7.10.1]
  CLDN15 (103286008): claudin [K06087]
  CLDN3 (103286045): claudin [K06087]
  CLDN4 (103286046): claudin [K06087]
  CLDN6 (103286178): claudin [K06087]
  CLDN9 (103286179): claudin [K06087]
  CLDN11 (103286728): claudin [K06087]
  CLDN5 (103286970): claudin [K06087]
  CLDN10 (103288274): claudin [K06087]
  CLDN14 (103289821): claudin [K06087]
  CLDN23 (103290298): claudin [K06087]
  CLDN12 (103293016): claudin [K06087]
  CLDN19 (103294840): claudin [K06087]
  CLDN1 (103295163): claudin [K06087]
  CLDN16 (103295164): claudin [K06087]
  103295428: claudin [K06087]
  CLDN18 (103296239): claudin [K06087]
  CLDN7 (103296926): claudin [K06087]
  CLDN20 (103297946): claudin [K06087]
  CLDN2 (103299476): claudin [K06087]
  103299742: claudin [K06087]
  CLDN34 (103299746): claudin [K06087]
  CLDN8 (103303344): claudin [K06087]
  CLDN17 (103303352): claudin [K06087]
  129147038: claudin [K06087]
  129148944: claudin [K06087]
  129148967: claudin [K06087]
  129148973: claudin [K06087]
  129148978: claudin [K06087]
  129149000: claudin [K06087]
  OCLN (103305171): occludin isoform X1 [K06088]
  HSPG2 (103292084): basement membrane-specific heparan sulfate proteoglycan core protein [K06255]
  CD9 (103288999): CD9 antigen [K06460]
  CD63 (103292396): CD63 antigen [K06497]
  129152071: CD63 antigen-like [K06497]
  CD81 (103303270): CD81 antigen [K06508]
  LAMP1 (103288216): lysosome-associated membrane glycoprotein 1 isoform X1 [K06528]
  LAMP2 (103299285): LOW QUALITY PROTEIN: lysosome-associated membrane glycoprotein 2 [K06528]
  EPCAM (103305648): epithelial cell adhesion molecule [K06737]
  TSG101 (103292727): tumor susceptibility gene 101 protein isoform X1 [K12183]
  CHMP4B (103293368): charged multivesicular body protein 4b [K12194]
  CHMP4A (103301482): charged multivesicular body protein 4a isoform X1 [K12194]
  VPS4A (103284621): vacuolar protein sorting-associated protein 4A isoform X1 [K12196]
  VPS4B (103303710): vacuolar protein sorting-associated protein 4B isoform X1 [K12196]
  CHMP1A (103284855): charged multivesicular body protein 1a [K12197]
  103298554: charged multivesicular body protein 1B2 [K12197]
  103302143: charged multivesicular body protein 1b-like [K12197]
  CHMP1B (103302687): charged multivesicular body protein 1b [K12197]
  PDCD6IP (103297325): programmed cell death 6-interacting protein isoform X1 [K12200]
  LDLR (103301164): LOW QUALITY PROTEIN: low-density lipoprotein receptor [K12473]
  SCARB1 (103300392): scavenger receptor class B member 1 isoform X1 [K13885]
  SLC10A1 (103283620): solute carrier family 10 (sodium/bile acid cotransporter), member 1 [K14341]
  CHMP7 (103295064): charged multivesicular body protein 7 isoform X1 [K15053]
  103284636: vacuolar protein sorting-associated protein IST1 [K19476]
  114230942: vacuolar protein sorting-associated protein IST1 [K19476]
  TGOLN2 (103299071): trans-Golgi network integral membrane protein [K27870]

This pathway is Virion - Hepatitis viruses - Eptesicus fuscus (big brown bat).
KEGG pathway efus03272
Class: Genetic Information Processing > Information processing in viruses
